Nucleotide metabolism > pyrimidines > phosphotransfers
Oryza sativa Kitaake, MapMan bin assignment (PLAZA 5.0)

Identifier: 6.2.3
Parent bin: Nucleotide metabolism > pyrimidines
Child terms with annotated genes: Nucleotide metabolism > pyrimidines > phosphotransfers > uridylate kinase (5); Nucleotide metabolism > pyrimidines > phosphotransfers > plastidial UMP kinase (PUMPKIN) (1)

Nucleotide metabolism > pyrimidines > phosphotransfers > uridylate kinase (5):
- OsKitaake06g005600
- OsKitaake02g354800
- OsKitaake06g072100
- OsKitaake07g235400
- OsKitaake04g002500

Nucleotide metabolism > pyrimidines > phosphotransfers > plastidial UMP kinase (PUMPKIN) (1):
OsKitaake01g484400
